# Novobiocin biosynthesis - Novosphingobium ginsenosidimutans
KEGG pathway ngf00401
Organism: Novosphingobium ginsenosidimutans (Prokaryotes > Bacteria > Alphaproteobacteria > Novosphingobium)
Genes are placed on KEGG's reference pathway by orthology. The organism may not use every step.
Class: Metabolism > Biosynthesis of other secondary metabolites

Reactions:
  L-Tyrosine <=> 3-(4-Hydroxyphenyl)pyruvate. L-Tyrosine + 2-Oxoglutarate <=> 3-(4-Hydroxyphenyl)pyruvate + L-Glutamate (R00734, EC 2.6.1.1, 2.6.1.57, 2.6.1.9). Catalysed by aspartate aminotransferase: FRF71_04525; histidinol-phosphate aminotransferase: FRF71_01860; aromatic-amino-acid transaminase: FRF71_09425.
  Prephenate => 3-(4-Hydroxyphenyl)pyruvate. Prephenate + NAD+ <=> 3-(4-Hydroxyphenyl)pyruvate + CO2 + NADH + H+ (R01728, EC 1.3.1.12). Catalysed by cyclohexadieny/prephenate dehydrogenase: FRF71_01865.
